Triacylglycerol biosynthesis in Coccidioides immitis RS

Class: Glycerolipid metabolism. Proteins placed by automatic annotation (unreviewed entries).

Member: diacylglycerol O-acyltransferase (EC 2.3.1.20). Genes: CIMG_07462 (J3K3F7)
  an acyl-CoA + a 1,2-diacyl-sn-glycerol = a triacyl-sn-glycerol + CoA [RHEA:10868]
